Amino acid metabolism > degradation > branched-chain amino acid > branched-chain alpha-keto acid dehydrogenase complex > lipoamide acyltransferase component E2
Triticum aestivum, MapMan bin assignment (PLAZA 5.0)

Identifier: 4.2.7.2.2
Parent bin: Amino acid metabolism > degradation > branched-chain amino acid > branched-chain alpha-keto acid dehydrogenase complex

Genes assigned to this bin (2):
- LOC123051321 (lipoamide acyltransferase component of branched-chain alpha-keto acid dehydrogenase complex, mitochondrial)
- LOC123187273 (lipoamide acyltransferase component of branched-chain alpha-keto acid dehydrogenase complex, mitochondrial)
